Organism: Phyllostachys edulis
Source: MapMan bin assignment (PLAZA 5.0)

Genes assigned to this bin (2):
- PH02Gene13617
- PH02Gene34128

MapMan bin: RNA processing > messenger ribonucleoparticle (mRNP) export > TREX/THO mRNP trafficking complex > THO subcomplex > component THOC3/Tex1
Identifier: 16.10.1.1.3
Parent bin: RNA processing > messenger ribonucleoparticle (mRNP) export > TREX/THO mRNP trafficking complex > THO subcomplex
